Organism: Gemmobacter caeni. Proteins placed by automatic annotation (unreviewed entries).

Member: carnitine 3-dehydrogenase (EC 1.1.1.108). Genes: C8N34_11558 (A0A2T6ASK5)
  carnitine + NAD(+) = 3-dehydrocarnitine + NADH + H(+) [RHEA:19265]

Pathway: carnitine metabolism (amine and polyamine metabolism) in Gemmobacter caeni.
